93222.14 (emmamglass/ProbioticsAndWomensHealth): Glycolysis / Gluconeogenesis
Organism: Pandoraea sputorum
28 reactions and 68 genes.
The model file names no subsystems; reactions are grouped by the subsystem or pathway that their identifiers have in BiGG, VMH, KEGG or MetaCyc, so a group may be only a fragment of its pathway.
The model names genes by KEGG entries, such as pspu:NA29_13965. These are probably homologs, not this organism's own genes.

- Dihydrolipoamide-E + NAD <-> Enzyme N6-(lipoyl)lysine + NADH + H+ in the cytosol. Enzyme N6-(Dihydrolipoyl)Lysine:Nad+ Oxidoreductase; Dihydrolipoyl Dehydrogenase (EC 1.8.1.4), encoded by pspu:NA29_13965 or pspu:NA29_18460.
- Oxaloacetate + ITP -> IDP + CO2 + Phosphoenolpyruvate in the cytosol. Itp:Oxaloacetate Carboxy-Lyase (Adding Itp; Phosphoenolpyruvate-Forming) (EC 4.1.1.32), encoded by tbz:BK011_03200 or pspu:NA29_04960.
- Oxaloacetate + GTP <-> CO2 + GDP + Phosphoenolpyruvate in the cytosol. Gtp:Oxaloacetate Carboxy-Lyase (Adding Gtp;Phosphoenolpyruvate-Forming) (EC 4.1.1.32), encoded by tbz:BK011_03200 or pspu:NA29_04960.
- ADP + Phosphoenolpyruvate + H+ <-> ATP + Pyruvate in the cytosol. ATP:pyruvate 2-O-phosphotransferase (EC 2.7.1.40), encoded by pspu:NA29_09820.
- NAD + L-Lactate <-> NADH + Pyruvate + H+ in the cytosol. (S)-Lactate:NAD+ oxidoreductase (EC 1.1.1.27), encoded by pspu:NA29_16855.
- Pyruvate + TPP + H+ -> 2-Hydroxyethyl-ThPP + CO2 in the cytosol. pyruvate dehydrogenase E1 component alpha subunit (EC 1.2.4.1, 2.2.1.6, 4.1.1.1), encoded by pspu:NA29_18475 or pspu:NA29_13290 or pox:MB84_18115 or pspu:NA29_00360 or pspu:NA29_13295 or rub:GBA63_11955 or pspu:NA29_00370 or pspu:NA29_22335.
- Lipoamide + 2-Hydroxyethyl-ThPP <-> TPP + S-Acetyldihydrolipoamide in the cytosol. 2-(alpha-Hydroxyethyl)thiamine diphosphate:lipoamide (EC 1.2.4.1), encoded by pspu:NA29_18475 or pspu:NA29_00360 or pspu:NA29_00370.
- Acetyl-CoA + Dihydrolipoamide <-> CoA + S-Acetyldihydrolipoamide in the cytosol. DIHYDLIPACETRANS-RXN (EC 2.3.1.12), encoded by nag:AArcMg_1569 or pspu:NA29_18470.
- 2-Phospho-D-glycerate <-> H2O + Phosphoenolpyruvate in the cytosol. 14-3-2-protein (EC 4.2.1.11), encoded by pspu:NA29_19355.
- ALPHA-D-GLUCOSE + ATP <-> 6-O-phosphonato-alpha-D-glucopyranose + ADP + H+ in the cytosol. ATP:alpha-D-glucose 6-phosphotransferase (EC 2.7.1.1, 2.7.1.2), encoded by mnr:ACZ75_24340 or mtim:DIR46_18455 or pve:UC34_05890 or azr:CJ010_12065 or masw:AM586_23275 or brh:RBRH_01407 or pspu:NA29_22435.
- 6-O-phosphonato-alpha-D-glucopyranose <-> 6-O-phosphonato-beta-D-fructofuranose in the cytosol. RXN-6182 (EC 5.3.1.9), encoded by pspu:NA29_14580.
- 1,6-di-O-phosphonato-beta-D-fructofuranose + H2O <-> Phosphate + 6-O-phosphonato-beta-D-fructofuranose in the cytosol. D-fructose 1,6-diphosphatase (EC 3.1.3.11), encoded by pspu:NA29_10960.
- Glucose-1-phosphate <-> D-glucose-6-phosphate in the cytosol. Phosphoglucomutase (EC 5.4.2.2, 5.4.2.5), encoded by pspu:NA29_00525 or stur:STURON_00823.
- D-glucose-6-phosphate <-> beta-D-Glucose 6-phosphate in the cytosol. Glucose-6-Phosphate Isomerase (EC 5.1.3.15, 5.3.1.9), encoded by stek:AXG53_18125 or pspu:NA29_14580.
- ATP + beta-D-Glucose <-> beta-D-Glucose 6-phosphate + ADP + H+ in the cytosol. Glucokinase (EC 2.7.1.1, 2.7.1.2), encoded by mnr:ACZ75_24340 or mtim:DIR46_18455 or pve:UC34_05890 or azr:CJ010_12065 or masw:AM586_23275 or brh:RBRH_01407 or pspu:NA29_22435.
- beta-D-Glucose 6-phosphate <-> D-fructose-6-phosphate in the cytosol. Glucose-6-Phosphate Isomerase (EC 5.3.1.9), encoded by pspu:NA29_14580.
- NAD + Ethanol <-> NADH + H+ + Acetaldehyde in the cytosol. ALCOHOL-DEHYDROG-RXN (EC 1.1.1.1, 1.1.1.71), encoded by rme:Rmet_4943 or pspu:NA29_00220 or reh:H16_B0517 or pspu:NA29_01940 or reh:H16_B1699 or jar:G7057_08870 or cpra:CPter91_4523 or pspu:NA29_16180 or std:SPPN_10495 or trb:HB776_18375 or rpe:RPE_2019.
- H2O + NAD + Acetaldehyde <-> NADH + Acetate + 2 H+ in the cytosol. Aldehyde Dehydrogenase, Putative (Aldh) (EC 1.2.1.3, 1.2.1.5), encoded by pspu:NA29_07465 or pox:MB84_11100 or pspu:NA29_10805 or bxe:Bxe_A0172 or pspu:NA29_17045 or sld:T261_0279 or cnc:CNE_BB1p05400.
- ATP + CoA + Acetate -> PPi + AMP + Acetyl-CoA + H+ in the cytosol. Acetyl-Coa Synthetase (EC 6.2.1.1), encoded by pspu:NA29_13895 or tsc:TSC_c07440 or pcon:B0A89_14370 or mrb:Mrub_1301 or pspu:NA29_09215 or pspu:NA29_20785 or azl:AZL_a02490 or pfib:PI93_012865 or aoz:HUE56_26935.
- ATP + CoA + Acetate <-> ADP + Phosphate + Acetyl-CoA in the cytosol. Acetate--Coa Ligase (Adp-Forming) (EC 6.2.1.13), encoded by mka:MK1246.
- H2O + NADP + Acetaldehyde <-> NADPH + Acetate + 2 H+ in the cytosol. Aldehyde Dehydrogenase, Putative / Antiquitin, Putative (EC 1.2.1.3, 1.2.1.4, 1.2.1.5), encoded by pspu:NA29_01935.
- Pyrroloquinoline-quinone + Ethanol -> Acetaldehyde + PQQH2 in the cytosol. Ethanol:Cytochrome C Oxidoreductase (EC 1.1.2.8), encoded by mara:D0851_09845.
- ATP + 3-Phosphoglycerate <-> ADP + 1,3-Bisphospho-D-glycerate in the cytosol. 3-PGK (EC 2.7.2.3), encoded by dsd:GD606_04755 or pspu:NA29_09815.
- NAD + Phosphate + Glyceraldehyde3-phosphate <-> NADH + H+ + 1,3-Bisphospho-D-glycerate in the cytosol. 3-phosphoglyceraldehyde dehydrogenase (EC 1.2.1.12, 1.2.1.59), encoded by pspu:NA29_01015.
- 1,6-di-O-phosphonato-beta-D-fructofuranose <-> Glycerone-phosphate + Glyceraldehyde3-phosphate in the cytosol. 1,6-Diphosphofructose aldolase (EC 4.1.2.13), encoded by pspu:NA29_09825.
- Glyceraldehyde3-phosphate <-> Glycerone-phosphate in the cytosol. Triosephosphate Isomerase (EC 5.3.1.1), encoded by pspu:NA29_19240.
- 3-Phosphoglycerate <-> 2-Phospho-D-glycerate in the cytosol. 2-Phospho-D-glycerate 2,3-phosphomutase (EC 5.4.2.1, 5.4.2.11, 5.4.2.12), encoded by pspu:NA29_08835 or pspu:NA29_06740 or ccl:Clocl_2260.
- D-Glucose <-> beta-D-Glucose in the cytosol. Aldose 1-epimerase (EC 5.1.3.3), encoded by pspu:NA29_01190.

Genes: pspu:NA29_13965, pspu:NA29_18460, pspu:NA29_13895, tsc:TSC_c07440, pcon:B0A89_14370, mrb:Mrub_1301, pspu:NA29_09215, pspu:NA29_20785, azl:AZL_a02490, pfib:PI93_012865, aoz:HUE56_26935, tbz:BK011_03200, pspu:NA29_04960, mnr:ACZ75_24340, mtim:DIR46_18455, pve:UC34_05890, azr:CJ010_12065, masw:AM586_23275, brh:RBRH_01407, pspu:NA29_22435, mka:MK1246, pspu:NA29_00525, stur:STURON_00823, rme:Rmet_4943, pspu:NA29_00220, reh:H16_B0517, pspu:NA29_01940, reh:H16_B1699, jar:G7057_08870, cpra:CPter91_4523, pspu:NA29_16180, std:SPPN_10495, trb:HB776_18375, rpe:RPE_2019, pspu:NA29_16855, pspu:NA29_18475, pspu:NA29_13290, pox:MB84_18115, pspu:NA29_00360, pspu:NA29_13295, rub:GBA63_11955, pspu:NA29_00370, pspu:NA29_22335, mara:D0851_09845, nag:AArcMg_1569, pspu:NA29_18470, dsd:GD606_04755, pspu:NA29_09815, pspu:NA29_10960, pspu:NA29_09825, pspu:NA29_19240, pspu:NA29_09820, stek:AXG53_18125, pspu:NA29_14580, pspu:NA29_07465, pox:MB84_11100, pspu:NA29_10805, bxe:Bxe_A0172, pspu:NA29_17045, sld:T261_0279, cnc:CNE_BB1p05400, pspu:NA29_01015, pspu:NA29_08835, pspu:NA29_06740, ccl:Clocl_2260, pspu:NA29_01190, pspu:NA29_19355, pspu:NA29_01935